Organism: Brassica oleracea
Source: MapMan bin assignment (PLAZA 5.0)

Genes assigned to this bin (3):
- BolC2t08949H
- BolC5t30892H
- BolC6t39608H

MapMan bin: Protein modification > phosphorylation > protein kinase (SCY1)
Identifier: 18.4.15
Parent bin: Protein modification > phosphorylation
